L-leucine biosynthesis in Phytophthora fragariae

Class: Amino-acid biosynthesis. Proteins placed by automatic annotation (unreviewed entries).

Sub-pathway: L-leucine from 3-methyl-2-oxobutanoate
Step 3 of 4: 3-isopropylmalate dehydrogenase (EC 1.1.1.85). Genes: PF005_g19790 (A0A6A3WQ09)
  (2R,3S)-3-isopropylmalate + NAD(+) = 4-methyl-2-oxopentanoate + CO2 + NADH [RHEA:32271]

Not placed at a step:
Other members. Genes: PF005_g10990 (A0A6A3EZ70)
